Organism: Aquipseudomonas ullengensis. Proteins placed by automatic annotation (unreviewed entries).

Sub-pathway: heme O from protoheme
Step 1 of 1: heme o synthase (EC 2.5.1.141). Genes: cyoE (H3H51_04980, A0A7W4LJL0)
  heme b + (2E,6E)-farnesyl diphosphate + H2O = Fe(II)-heme o + diphosphate [RHEA:28070]

Pathway: heme O biosynthesis (porphyrin-containing compound metabolism) in Aquipseudomonas ullengensis.
